L-cysteine biosynthesis in Amycolatopsis sulphurea

Class: Amino-acid biosynthesis. Proteins placed by automatic annotation (unreviewed entries).

Sub-pathway: L-cysteine from L-homocysteine and L-serine
Step 1 of 2: cystathionine beta-synthase (EC 4.2.1.22). Genes: ATK36_4548 (A0A2A9FG46)
  L-homocysteine + L-serine = L,L-cystathionine + H2O [RHEA:10112]
